Chlorocyclohexane and chlorobenzene degradation - Cupriavidus gilardii
KEGG pathway cgd00361
Organism: Cupriavidus gilardii (Prokaryotes > Bacteria > Betaproteobacteria > Cupriavidus)
Projected from a reference pathway through KEGG orthologs, so not all of it need apply to this organism.
Class: Metabolism > Xenobiotics biodegradation and metabolism

## Reactions
* 2-Chloromaleylacetate => 2-Maleylacetate. 2-Chloromaleylacetate + NADH <=> 2-Maleylacetate + NAD+ + Cl- (R05355, EC 1.3.1.32). Catalysed by maleylacetate reductase: CR3_2774.
* Benzene-1,2,4-triol => 2-Maleylacetate. Benzene-1,2,4-triol + Oxygen <=> 2-Maleylacetate (R03891, EC 1.13.11.37). Catalysed by hydroxyquinol 1,2-dioxygenase: chqB (CR3_2773).
* 2,5-Dichloro-carboxymethylenebut-2-en-4-olide => 2,5-Dichloro-4-oxohex-2-enedioate. 2,5-Dichloro-carboxymethylenebut-2-en-4-olide + H2O <=> 2,5-Dichloro-4-oxohex-2-enedioate (R06835, EC 3.1.1.45). Catalysed by carboxymethylenebutenolidase: CR3_4462, CR3_1970.
* 2,5-Dichloro-4-oxohex-2-enedioate => 2-Chloro-3-oxoadipate. 2,5-Dichloro-4-oxohex-2-enedioate + 2 NADH + 2 H+ <=> 2-Chloro-3-oxoadipate + Hydrochloric acid + 2 NAD+ (R06848, EC 1.3.1.32). Catalysed by maleylacetate reductase: CR3_2774.
* Chloroacetic acid => Glycolate. Chloroacetic acid + H2O <=> Glycolate + Hydrochloric acid (R05287, EC 3.8.1.2, 3.8.1.3). Catalysed by 2-haloacid dehalogenase: CR3_1125; haloacetate dehalogenase: dehH (CR3_1253).
* cis-2-Chloro-4-carboxymethylenebut-2-en-1,4-olide => 2-Chloromaleylacetate. cis-2-Chloro-4-carboxymethylenebut-2-en-1,4-olide + H2O <=> 2-Chloromaleylacetate (R05511, EC 3.1.1.45). Catalysed by carboxymethylenebutenolidase: CR3_4462, CR3_1970.
* trans-4-Carboxymethylenebut-2-en-4-olide => 2-Maleylacetate. trans-4-Carboxymethylenebut-2-en-4-olide + H2O <=> 2-Maleylacetate (R06838, EC 3.1.1.45). Catalysed by carboxymethylenebutenolidase: CR3_4462, CR3_1970.
* cis-4-Carboxymethylenebut-2-en-4-olide => 2-Maleylacetate. cis-4-Carboxymethylenebut-2-en-4-olide + H2O <=> 2-Maleylacetate (R03893, EC 3.1.1.45). Catalysed by carboxymethylenebutenolidase: CR3_4462, CR3_1970.
* 3-Chloro-cis,cis-muconate => Protoanemonin. 3-Chloro-cis,cis-muconate <=> Protoanemonin + Hydrochloric acid + CO2 (R05390, EC 5.5.1.1). Catalysed by muconate cycloisomerase: catB (CR3_3275).
* Protoanemonin => cis-Acetylacrylate. Protoanemonin + H2O <=> cis-Acetylacrylate (R05510, EC 3.1.1.45). Catalysed by carboxymethylenebutenolidase: CR3_4462, CR3_1970.
* 2,3,5-Trichlorodienelactone => 2,3,5-Trichloromaleylacetate. 2,3,5-Trichlorodienelactone + H2O <=> 2,3,5-Trichloromaleylacetate (R09136, EC 3.1.1.45). Catalysed by carboxymethylenebutenolidase: CR3_4462, CR3_1970.
* 2,3,5-Trichloromaleylacetate => 2,4-Dichloro-3-oxoadipate. 2,3,5-Trichloromaleylacetate + 2 NADH + 2 H+ <=> 2,4-Dichloro-3-oxoadipate + 2 NAD+ + Hydrochloric acid (R09137, EC 1.3.1.32). Catalysed by maleylacetate reductase: CR3_2774.
* 2,3,5-Trichloromaleylacetate => 2,4-Dichloro-3-oxoadipate. 2,3,5-Trichloromaleylacetate + 2 NADPH + 2 H+ <=> 2,4-Dichloro-3-oxoadipate + 2 NADP+ + Hydrochloric acid (R09138, EC 1.3.1.32). Catalysed by maleylacetate reductase: CR3_2774.
